Pathway: ATP-dependent chromatin remodeling - Etheostoma cragini (Arkansas darter)
KEGG pathway ecra03082
Organism: Etheostoma cragini (Arkansas darter) (Eukaryotes > Animals > Fishes > other Teleostei)
Derived from the reference map by orthology, which does not show that the pathway is active here.
Class: Genetic Information Processing > Chromosome

[Genes]
- pole3 (117940498): DNA polymerase epsilon subunit 3 [K02326; EC 2.7.7.7]
- ruvbl1 (117943355): ruvB-like 1 [K04499; EC 5.6.2.4]
- uchl5 (117950034): ubiquitin carboxyl-terminal hydrolase isozyme L5 isoform X1 [K05610; EC 3.4.19.12]
- 117944346: actin beta/gamma 1 [K05692]
- actb1 (117952974): actin beta/gamma 1 [K05692]
- actb2 (117957767): actin beta/gamma 1 [K05692]
- 117935546: histone deacetylase 1 isoform X1 [K06067; EC 3.5.1.98]
- hdac1 (117956802): histone deacetylase 1 [K06067; EC 3.5.1.98]
- trrap (117936738): LOW QUALITY PROTEIN: transformation/transcription domain-associated protein [K08874]
- yy1a (117936064): transcriptional repressor protein YY1a [K09201]
- yy1b (117961337): transcriptional repressor protein YY1b isoform X1 [K09201]
- 117935914: histone-binding protein RBBP4 isoform X1 [K10752]
- 117942432: histone-binding protein RBBP7 isoform X1 [K10752]
- rbbp4 (117956623): histone-binding protein RBBP4 isoform X1 [K10752]
- 117942494: histone H2A, sperm-like [K11251]
- 117944586: histone H2A.V [K11251]
- kat5a (117956113): histone acetyltransferase KAT5a [K11304; EC 2.3.1.48]
- ing3 (117939036): inhibitor of growth protein 3 [K11319]
- ep400 (117944480): E1A-binding protein p400 [K11320; EC 5.6.2.-]
- epc1a (117937856): enhancer of polycomb homolog 1 isoform X1 [K11322]
- 117953059: enhancer of polycomb homolog 2-like [K11322]
- 117954739: enhancer of polycomb homolog 1-like isoform X1 [K11322]
- dmap1 (117950652): DNA methyltransferase 1-associated protein 1 [K11324]
- ruvbl2 (117955145): ruvB-like 2 [K11338; EC 5.6.2.3]
- morf4l1 (117949342): mortality factor 4-like protein 1 [K11339]
- 117950370: mortality factor 4-like protein 1 [K11339]
- actl6a (117950655): actin-like protein 6A [K11340]
- yeats4 (117938515): YEATS domain-containing protein 4 [K11341]
- meaf6 (117957340): chromatin modification-related protein EAF6 [K11344]
- mbd2 (117959318): methyl-CpG-binding domain protein 2 [K11590]
- mbd3b (117950716): methyl-CpG-binding domain protein 3 [K11591]
- mbd3a (117954567): methyl-CpG-binding domain protein 3 [K11591]
- chd3 (117934963): chromodomain-helicase-DNA-binding protein 3 [K11642; EC 5.6.2.-]
- chd4b (117946176): chromodomain-helicase-DNA-binding protein 4 [K11643; EC 5.6.2.-]
- chd4a (117956764): chromodomain-helicase-DNA-binding protein 4 [K11643; EC 5.6.2.-]
- smarca2 (117944551): SWI/SNF-related matrix-associated actin-dependent regulator of chromatin subfamily A member 2/4 [K11647; EC 5.6.2.-]
- smarca4a (117958238): SWI/SNF-related matrix-associated actin-dependent regulator of chromatin subfamily A member 2/4 [K11647; EC 5.6.2.-]
- 117961266: SWI/SNF-related matrix-associated actin-dependent regulator of chromatin subfamily A member 2/4 [K11647; EC 5.6.2.-]
- smarcb1a (117945424): SWI/SNF-related matrix-associated actin-dependent regulator of chromatin subfamily B member 1-A [K11648]
- 117958857: SWI/SNF-related matrix-associated actin-dependent regulator of chromatin subfamily B member 1-like [K11648]
- smarcc2 (117943414): SWI/SNF-related matrix-associated actin-dependent regulator of chromatin subfamily C [K11649]
- smarcc1a (117945828): SWI/SNF-related matrix-associated actin-dependent regulator of chromatin subfamily C [K11649]
- smarcc1b (117956326): SWI/SNF-related matrix-associated actin-dependent regulator of chromatin subfamily C [K11649]
- smarcd2 (117937299): SWI/SNF-related matrix-associated actin-dependent regulator of chromatin subfamily D [K11650]
- smarcd3b (117937960): SWI/SNF-related matrix-associated actin-dependent regulator of chromatin subfamily D [K11650]
- smarcd1 (117943466): SWI/SNF-related matrix-associated actin-dependent regulator of chromatin subfamily D [K11650]
- 117953582: SWI\/SNF-related matrix-associated actin-dependent regulator of chromatin subfamily E member 1-like isoform X1 [K11651]
- smarce1 (117958217): SWI\/SNF-related matrix-associated actin-dependent regulator of chromatin subfamily E member 1 [K11651]
- 117935707: AT-rich interactive domain-containing protein 1B-like isoform X1 [K11653]
- arid1aa (117945711): AT-rich interactive domain-containing protein 1A isoform X1 [K11653]
- arid1ab (117956318): AT-rich interactive domain-containing protein 1A isoform X1 [K11653]
- arid1b (117961539): AT-rich interactive domain-containing protein 1B [K11653]
- smarca5 (117960979): SWI/SNF-related matrix-associated actin-dependent regulator of chromatin subfamily A member 5 [K11654; EC 5.6.2.-]
- chrac1 (117956634): chromatin accessibility complex protein 1 [K11656]
- rsf1a (117942373): remodeling and spacing factor 1 [K11657]
- rsf1b.1 (117955408): remodeling and spacing factor 1 [K11657]
- baz1b (117942097): bromodomain adjacent to zinc finger domain protein 1B [K11658]
- mta2 (117934767): metastasis-associated protein MTA2 isoform X1 [K11660]
- mta1 (117935904): metastasis-associated protein MTA1 isoform X1 [K11660]
- mta3 (117936935): metastasis-associated protein MTA3 isoform X1 [K11660]
- srcap (117936498): helicase SRCAP/SWR1 [K11661; EC 5.6.2.-]
- vps72a (117957102): vacuolar protein sorting-associated protein 72 [K11664]
- ino80 (117961848): chromatin-remodeling ATPase INO80 [K11665; EC 5.6.2.-]
- ino80b (117934580): INO80 complex subunit B [K11666]
- ino80c (117945794): INO80 complex subunit C [K11667]
- ino80da (117953434): INO80 complex subunit D [K11668]
- ino80e (117946273): INO80 complex subunit E [K11669]
- tfpt (117946962): TCF3 fusion partner [K11670]
- nfrkb (117955844): nuclear factor related to kappa-B-binding protein [K11671]
- actr5 (117948092): actin-related protein 5 [K11672]
- actr8 (117947514): actin-related protein 8 [K11673]
- mcrs1 (117942885): microspherule protein 1 [K11674]
- brd7 (117949533): bromodomain-containing protein 7 [K11723]
- 117953945: nucleosome-remodeling factor subunit BPTF [K11728]
- 117942786: protein polybromo-1 [K11757]
- pbrm1l (117943568): protein polybromo-1 [K11757]
- arid2 (117938622): AT-rich interactive domain-containing protein 2 [K11765]
- dpf2l (117951988): D4, zinc and double PHD fingers family 2, like isoform X1 [K13196]
- dpf2 (117955253): zinc finger protein ubi-d4 isoform X1 [K13196]
- baz2a (117947265): bromodomain adjacent to zinc finger domain protein 2A [K15224]
- 117948099: protein SSXT [K15623]
- ss18 (117954183): protein SSXT [K15623]
- brd9 (117945880): bromodomain-containing protein 9 [K22184]
- phf10 (117947315): BRG1-associated factor 45A [K22197]
- 117935560: zinc finger protein neuro-d4/cer-d4 [K22198]
- dpf1 (117942587): zinc finger protein neuro-d4/cer-d4 [K22198]
- dpf3 (117961847): zinc finger protein neuro-d4/cer-d4 [K22198]
- gatad2ab (117950346): GATA zinc finger domain containing 2Ab isoform X1 [K23194]
- 117954691: transcriptional repressor p66 alpha-like isoform X1 [K23194]
- gatad2b (117956379): transcriptional repressor p66-beta isoform X1 [K23194]
- phf6 (117952071): PHD finger protein 6 [K23310]
- zgc:92664 (117934858): chromatin complexes subunit BAP18 [K23406]
- bcl7bb (117942102): B-cell CLL/lymphoma 7 protein [K25605]
- bcl7a (117959204): B-cell CLL/lymphoma 7 protein [K25605]
- bicra (117942216): BRD4-interacting chromatin-remodeling complex-associated protein [K25612]
- 117949053: cat eye syndrome critical region protein 2 [K25830]
- baz2ba (117949623): bromodomain adjacent to zinc finger domain protein 2B [K26167]
- 117953447: bromodomain adjacent to zinc finger domain protein 2B [K26167]
- 117959198: cyclin-dependent kinase 2-associated protein 1 [K26454]
